Phytohormone action > abscisic acid > perception and signalling > signal transducer (KEG)
Lupinus albus, MapMan bin assignment (PLAZA 5.0)

Identifier: 11.1.2.4
Parent bin: Phytohormone action > abscisic acid > perception and signalling

Genes assigned to this bin (2):
- Lalb_Chr01g0015821
- Lalb_Chr04g0264171
